Pathway: Ubiquinone and other terpenoid-quinone biosynthesis - Rhodoferax mekongensis
KEGG pathway rmk00130
Organism: Rhodoferax mekongensis (Prokaryotes > Bacteria > Betaproteobacteria > Rhodoferax)
The steps and any description are KEGG's general ones. This genome's genes are matched to them by orthology.
Class: Metabolism > Metabolism of cofactors and vitamins

Ubiquinone biosynthesis, prokaryotes, chorismate (+ polyprenyl-PP) => ubiquinol (module M00117, partly present)
1. Chorismate <=> 4-Hydroxybenzoate. Reaction R01302. No gene is listed for this step.
2. 4-Hydroxybenzoate + all-trans-Polyprenyl diphosphate => 4-Hydroxy-3-polyprenylbenzoate. all-trans-Polyprenyl diphosphate + 4-Hydroxybenzoate <=> 4-Hydroxy-3-polyprenylbenzoate + Diphosphate (R05000, EC 2.5.1.39). Catalysed by 4-hydroxybenzoate polyprenyltransferase: ubiA (RAN89_00935).
3. 4-Hydroxy-3-polyprenylbenzoate => 2-Polyprenylphenol. Reaction R04985. No gene is listed for this step.
4. 2-Polyprenylphenol => 2-Polyprenyl-6-hydroxyphenol. Reaction R08768. No gene is listed for this step.
5. 2-Polyprenyl-6-hydroxyphenol => 2-Polyprenyl-6-methoxyphenol. 2-Polyprenyl-6-hydroxyphenol + S-Adenosyl-L-methionine <=> 2-Polyprenyl-6-methoxyphenol + S-Adenosyl-L-homocysteine (R08769, EC 2.1.1.222). Catalysed by 2-polyprenyl-6-hydroxyphenyl methylase / 3-demethylubiquinone-9 3-methyltransferase: ubiG (RAN89_09420).
6. 2-Polyprenyl-6-methoxyphenol => 2-Methoxy-6-all-trans-polyprenyl-1,4-benzoquinol. Reaction R12658. No gene is listed for this step.
7. 2-Methoxy-6-all-trans-polyprenyl-1,4-benzoquinol => 5-Methoxy-2-methyl-3-(all-trans-polyprenyl)benzene-1,4-diol. S-Adenosyl-L-methionine + 2-Methoxy-6-all-trans-polyprenyl-1,4-benzoquinol <=> S-Adenosyl-L-homocysteine + 5-Methoxy-2-methyl-3-(all-trans-polyprenyl)benzene-1,4-diol (R09737, EC 2.1.1.201). Catalysed by demethylmenaquinone methyltransferase / 2-methoxy-6-polyprenyl-1,4-benzoquinol methylase: ubiE (RAN89_07670).
8. 5-Methoxy-2-methyl-3-(all-trans-polyprenyl)benzene-1,4-diol => 3-Demethylubiquinol. 5-Methoxy-2-methyl-3-(all-trans-polyprenyl)benzene-1,4-diol + Reduced acceptor + Oxygen <=> 3-Demethylubiquinol + Acceptor + H2O (R12067, EC 1.14.99.60). Catalysed by 3-demethoxyubiquinol 3-hydroxylase: coq7 (RAN89_17825).
9. 3-Demethylubiquinol => Ubiquinol. S-Adenosyl-L-methionine + 3-Demethylubiquinol <=> S-Adenosyl-L-homocysteine + Ubiquinol (R12657, EC 2.1.1.64). Catalysed by 2-polyprenyl-6-hydroxyphenyl methylase / 3-demethylubiquinone-9 3-methyltransferase: ubiG.

Further reactions
- 1,4-Dihydroxy-2-naphthoyl-CoA => 1,4-Dihydroxy-2-naphthoate. 1,4-Dihydroxy-2-naphthoyl-CoA + H2O <=> 1,4-Dihydroxy-2-naphthoate + CoA (R07262, EC 3.1.2.28). Catalysed by 1,4-dihydroxy-2-naphthoyl-CoA hydrolase: RAN89_02705.
- Demethylmenaquinol => Menaquinol. Demethylmenaquinol + S-Adenosyl-L-methionine <=> Menaquinol + S-Adenosyl-L-homocysteine (R09736, EC 2.1.1.163). Catalysed by demethylmenaquinone methyltransferase / 2-methoxy-6-polyprenyl-1,4-benzoquinol methylase: ubiE.
- Phylloquinone => Phylloquinol. Phylloquinone + NADH + H+ <=> Phylloquinol + NAD+ (R03816, EC 1.6.5.2). Catalysed by NAD(P)H dehydrogenase (quinone): RAN89_14450; NAD(P)H dehydrogenase (quinone): RAN89_15235.
- Links 2-Polyprenyl-3-methyl-6-methoxy-1,4-benzoquinone and 2-Polyprenyl-3-methyl-5-hydroxy-6-methoxy-1,4-benzoquinone. 2-Polyprenyl-3-methyl-6-methoxy-1,4-benzoquinone + Reduced acceptor + Oxygen <=> 2-Polyprenyl-3-methyl-5-hydroxy-6-methoxy-1,4-benzoquinone + Acceptor + H2O (R08775, EC 1.14.13.-). Catalysed by 3-demethoxyubiquinol 3-hydroxylase: coq7.
- Menaquinone => Menaquinol. Menaquinone + H+ + NADH <=> Menaquinol + NAD+ (R02964, EC 1.6.5.2). Catalysed by NAD(P)H dehydrogenase (quinone): RAN89_14450; NAD(P)H dehydrogenase (quinone): RAN89_15235.
- 3-(4-Hydroxyphenyl)pyruvate => Homogentisate. 3-(4-Hydroxyphenyl)pyruvate + Oxygen <=> Homogentisate + CO2 (R02521, EC 1.13.11.27). Catalysed by 4-hydroxyphenylpyruvate dioxygenase: hppD (RAN89_13165), RAN89_14720.
- 2-Polyprenyl-6-methoxy-1,4-benzoquinone + S-Adenosyl-L-methionine <=> 2-Polyprenyl-3-methyl-6-methoxy-1,4-benzoquinone + S-Adenosyl-L-homocysteine (R08774). Catalysed by demethylmenaquinone methyltransferase / 2-methoxy-6-polyprenyl-1,4-benzoquinol methylase: ubiE.
